# Carbohydrate metabolism > fermentation > acetic acid biosynthesis

Organism: Hordeum vulgare
Source: MapMan bin assignment (PLAZA 5.0)

Carbohydrate metabolism > fermentation > acetic acid biosynthesis > pyruvate decarboxylase (PDC) (7):
Horvu_MOREX_2H01G077900, Horvu_MOREX_3H01G115900, Horvu_MOREX_4H01G307500, Horvu_MOREX_2H01G078000, Horvu_MOREX_3H01G116900, Horvu_MOREX_Un01G062600, Horvu_MOREX_2H01G091200

Carbohydrate metabolism > fermentation > acetic acid biosynthesis > alcohol dehydrogenase (ADH) (4):
- Horvu_MOREX_1H01G532200
- Horvu_MOREX_5H01G323900
- Horvu_MOREX_4H01G109200
- Horvu_MOREX_4H01G109400

Carbohydrate metabolism > fermentation > acetic acid biosynthesis > aldehyde dehydrogenase (ALDH2B) (2):
Horvu_MOREX_7H01G249700 Horvu_MOREX_6H01G449200

Identifier: 3.11.1
Parent bin: Carbohydrate metabolism > fermentation
Child terms with annotated genes: Carbohydrate metabolism > fermentation > acetic acid biosynthesis > pyruvate decarboxylase (PDC) (7); Carbohydrate metabolism > fermentation > acetic acid biosynthesis > alcohol dehydrogenase (ADH) (4); Carbohydrate metabolism > fermentation > acetic acid biosynthesis > aldehyde dehydrogenase (ALDH2B) (2)
